A KEGG organism pathway
Organism: Sphingopyxis sp. J-6 (Prokaryotes > Bacteria > Alphaproteobacteria > Sphingopyxis)
The steps and any description are KEGG's general ones. This genome's genes are matched to them by orthology.

## Reactions
* Phosphatidylcholine <=> Arachidonate. Phosphatidylcholine + H2O <=> 1-Acyl-sn-glycero-3-phosphocholine + Arachidonate (R01317, EC 3.1.1.4). Catalysed by TAG lipase / steryl ester hydrolase / phospholipase A2 / LPA acyltransferase: V6U71_02435.
* Arachidonate => 15(S)-HPETE. Arachidonate + Oxygen <=> 15(S)-HPETE (R01593, EC 1.13.11.33). Catalysed by arachidonate 15-lipoxygenase: V6U71_17530.

Name of this pathway: Arachidonic acid metabolism - Sphingopyxis sp. J-6
KEGG pathway spjj00590
Class: Metabolism > Lipid metabolism
